One carbon pool by folate in Vibrio sp. EJY3
Subsystem of Path2Models BMID000000140908, a genome-scale metabolic model of Vibrio sp. EJY3. It holds 27 reactions and 33 genes.
The model assigns no subsystems; reactions are grouped by the KEGG pathway of their KEGG reaction, so a group may be only a fragment of its pathway. Arrows are two-way because the pipeline did not curate directions.

1. 5,10-Methylenetetrahydrofolate:dUMP C-methyltransferase, EC 2.1.1.45
   (6R)-5,10-methylenetetrahydrofolate + dUMP <=> dTMP + dihydrofolate(2-)  (intracellular)
   Genes: VEJY3_02370 or MetaCyc_GJV8_486_MONOMER

2. 5,6,7,8-tetrahydrofolate:NAD+ oxidoreductase, EC 1.5.1.3
   H(+) + NADH(2-) + dihydrofolate(2-) <=> (6S)-5,6,7,8-tetrahydrofolate + NAD(+)  (intracellular)
   Genes: VEJY3_01630

3. dihydrofolate:NAD+ oxidoreductase, EC 1.5.1.3
   H(+) + NADH(2-) + folate <=> dihydrofolate(2-) + NAD(+)  (intracellular)
   Genes: VEJY3_01630

4. 5,6,7,8-tetrahydrofolate:NADP+ oxidoreductase, EC 1.5.1.3
   H(+) + dihydrofolate(2-) + NADPH <=> NADP(+) + (6S)-5,6,7,8-tetrahydrofolate  (intracellular)
   Genes: VEJY3_01630 or MetaCyc_GJV8_486_MONOMER or MetaCyc_GJV8_337_MONOMER

5. dihydrofolate:NADP+ oxidoreductase, EC 1.5.1.3
   H(+) + NADPH + folate <=> dihydrofolate(2-) + NADP(+)  (intracellular)
   Genes: VEJY3_01630

6. 5-methyltetrahydrofolate:NADP+ oxidoreductase, EC 1.5.1.20, 1.7.99.5
   H(+) + (6R)-5,10-methylenetetrahydrofolate + NADPH <=> 5-methyltetrahydrofolate(2-) + NADP(+)  (intracellular)
   Genes: VEJY3_14125

7. 5-Methyltetrahydrofolate:L-homocysteine S-methyltransferase, EC 2.1.1.13, 2.1.1.14
   L-methionine zwitterion + (6S)-5,6,7,8-tetrahydrofolate <=> homocysteine zwitterion + 5-methyltetrahydrofolate(2-)  (intracellular)
   Genes: VEJY3_13920 or VEJY3_10335 or VEJY3_18501 or MetaCyc_GJV8_2851_MONOMER

8. 5-methyltetrahydrofolate:NAD+ oxidoreductase, EC 1.5.1.20
   H(+) + NADH(2-) + (6R)-5,10-methylenetetrahydrofolate <=> 5-methyltetrahydrofolate(2-) + NAD(+)  (intracellular)
   Genes: VEJY3_14125 or MetaCyc_GJV8_2898_MONOMER

9. 5-methyltetrahydrofolate:ferredoxin oxidoreductase, EC 1.5.7.1
   2 H(+) + 2 reduced ferredoxin + (6R)-5,10-methylenetetrahydrofolate <=> 2 oxidized ferredoxin + 5-methyltetrahydrofolate(2-)  (intracellular)
   Genes: VEJY3_14125 or MetaCyc_GJV8_2898_MONOMER

10. Trimethylsulfonium:tetrahydrofolate N-methyltransferase, EC 2.1.1.19
   H(+) + 5-methyltetrahydrofolate(2-) + dimethyl sulfide <=> trimethylsulfonium + (6S)-5,6,7,8-tetrahydrofolate  (intracellular)

11. 10-Formyltetrahydrofolate:5'-phosphoribosylglycinamide formyltransferase, EC 2.1.2.2
   H(+) + N(2)-formyl-N(1)-(5-phospho-D-ribosyl)glycinamide(2-) + (6S)-5,6,7,8-tetrahydrofolate <=> 10-formyltetrahydrofolate(2-) + N(1)-(5-phospho-D-ribosyl)glycinamide(1-)  (intracellular)
   Genes: VEJY3_06255 or VEJY3_11915 or VEJY3_14705 or VEJY3_20096 or MetaCyc_GJV8_2421_MONOMER

12. 10-Formyltetrahydrofolate:5'-phosphoribosyl-5-amino-4-imidazolecarboxamide formyltransferase, EC 2.1.2.3
   10-formyltetrahydrofolate(2-) + 5-amino-1-(5-phospho-D-ribosyl)imidazole-4-carboxamide(2-) <=> 5-formamido-1-(5-phospho-D-ribosyl)imidazole-4-carboxamide(2-) + (6S)-5,6,7,8-tetrahydrofolate  (intracellular)
   Genes: VEJY3_14705 or VEJY3_06255 or VEJY3_11915 or VEJY3_20096 or MetaCyc_GJV8_3030_MONOMER

13. 5,10-Methylenetetrahydrofolate:glycine hydroxymethyltransferase, EC 2.1.2.1
   (6R)-5,10-methylenetetrahydrofolate + H2O + glycine <=> L-serine + (6S)-5,6,7,8-tetrahydrofolate  (intracellular)
   Genes: VEJY3_03285 or VEJY3_20206 or VEJY3_21541 or VEJY3_20196 or MetaCyc_GJV8_4110_MONOMER or MetaCyc_GJV8_4374_MONOMER or MetaCyc_GJV8_676_MONOMER

14. S-aminomethyldihydrolipoylprotein:(6S)-tetrahydrofolate aminomethyltransferase (ammonia-forming), EC 2.1.2.10
   NH4(+) + dihydrolipoylprotein + (6R)-5,10-methylenetetrahydrofolate <=> (6S)-5,6,7,8-tetrahydrofolate + S(8)-aminomethyldihydrolipoylprotein  (intracellular)
   Genes: VEJY3_20196 or VEJY3_03285 or VEJY3_20206 or VEJY3_21541

15. 10-Formyltetrahydrofolate amidohydrolase, EC 3.5.1.10
   H2O + 10-formyltetrahydrofolate(2-) <=> H(+) + formate + (6S)-5,6,7,8-tetrahydrofolate  (intracellular)
   Genes: VEJY3_03935 or VEJY3_21516 or MetaCyc_GJV8_4369_MONOMER or MetaCyc_GJV8_826_MONOMER

16. Formate:tetrahydrofolate ligase (ADP-forming), EC 3.5.4.9, 6.3.4.3
   ATP + formate + (6S)-5,6,7,8-tetrahydrofolate <=> 10-formyltetrahydrofolate(2-) + ADP + phosphate  (intracellular)
   Genes: VEJY3_20096 or VEJY3_06255 or VEJY3_11915 or VEJY3_14705 or MetaCyc_GJV8_4088_MONOMER

17. 5,10-Methenyltetrahydrofolate 5-hydrolase (decyclizing), EC 3.5.4.9, 6.3.4.3
   H2O + (6R)-5,10-methenyltetrahydrofolate <=> H(+) + 10-formyltetrahydrofolate(2-)  (intracellular)
   Genes: VEJY3_04010 or MetaCyc_GJV8_841_MONOMER

18. 10-Formyltetrahydrofolate:L-methionyl-tRNA N-formyltransferase, EC 2.1.2.9
   (6S)-5,6,7,8-tetrahydrofolate + N-formylmethionyl-tRNA(fMet) <=> 10-formyltetrahydrofolate(2-) + Met-tRNA(Met)  (intracellular)
   Genes: VEJY3_15325

19. R04326, EC 2.1.2.2
   H2O + N(1)-(5-phospho-D-ribosyl)glycinamide(1-) + (6R)-5,10-methenyltetrahydrofolate <=> 2 H(+) + N(2)-formyl-N(1)-(5-phospho-D-ribosyl)glycinamide(2-) + (6S)-5,6,7,8-tetrahydrofolate  (intracellular)
   Genes: VEJY3_06255 or VEJY3_11915

20. 5,6,7,8-tetrahydrofolate:NAD+ oxidoreductase, EC 1.5.1.3
   2 H(+) + 2 NADH(2-) + folate <=> (6S)-5,6,7,8-tetrahydrofolate + 2 NAD(+)  (intracellular)
   Genes: VEJY3_01630

21. 5,10-methylenetetrahydrofolate:NAD+ oxidoreductase, EC 1.5.1.15, 1.5.1.5
   (6R)-5,10-methylenetetrahydrofolate + NAD(+) <=> NADH(2-) + (6R)-5,10-methenyltetrahydrofolate  (intracellular)
   Genes: VEJY3_04010 or MetaCyc_GJV8_841_MONOMER

22. 5,10-methylenetetrahydrofolate:NADP+ oxidoreductase, EC 1.5.1.5
   (6R)-5,10-methylenetetrahydrofolate + NADP(+) <=> (6R)-5,10-methenyltetrahydrofolate + NADPH  (intracellular)
   Genes: VEJY3_04010 or MetaCyc_GJV8_841_MONOMER

23. 5-Formyltetrahydrofolate cyclo-ligase (ADP-forming), EC 6.3.3.2
   H(+) + ATP + 5-Formyltetrahydrofolate <=> H(+) + (6R)-5,10-methenyltetrahydrofolate + ADP + phosphate  (intracellular)
   Genes: VEJY3_13345

24. S-Aminomethyldihydrolipoylprotein:(6S)-tetrahydrofolate aminomethyltransferase (ammonia-forming), EC 2.1.2.10
   H2O + (6R)-5,10-methenyltetrahydrofolate <=> H(+) + 5-Formyltetrahydrofolate  (intracellular)
   Genes: VEJY3_20196

25. 5,6,7,8-tetrahydrofolate:NADP+ oxidoreductase, EC 1.5.1.3
   2 H(+) + 2 NADPH + folate <=> 2 NADP(+) + (6S)-5,6,7,8-tetrahydrofolate  (intracellular)
   Genes: VEJY3_01630

26. 5-Formiminotetrahydrofolate:L-glutamate N-formiminotransferase, EC 2.1.2.5, 4.3.1.4
   L-glutamate + 5-formimidoyltetrahydrofolate(2-) <=> N-formimidoyl-L-glutamate(1-) + (6S)-5,6,7,8-tetrahydrofolate  (intracellular)
   Genes: VEJY3_06155

27. 5,10-Methylenetetrahydrofolate:D-alanine 2-hydroxymethyltransferase, EC 2.1.2.7
   D-alanine zwitterion + (6R)-5,10-methylenetetrahydrofolate + H2O <=> 2-methylserine zwitterion + (6S)-5,6,7,8-tetrahydrofolate  (intracellular)
   Genes: VEJY3_03285 or VEJY3_20196 or VEJY3_20206 or VEJY3_21541